Organism: Digitaria exilis
Source: MapMan bin assignment (PLAZA 5.0)

3-ketoacyl-CoA synthase (30):
Dexi9B01G0045700, Dexi1B01G0008240, Dexi8A01G0013690, Dexi9B01G0022780, Dexi2A01G0015790, Dexi9A01G0045230, Dexi4B01G0011030, Dexi9B01G0044500, Dexi4B01G0011020, Dexi9A01G0042790, Dexi5A01G0016650, Dexi4A01G0010750, Dexi1B01G0011620, Dexi9A01G0046330, Dexi5B01G0016990, Dexi4A01G0010690, Dexi5A01G0016660, Dexi8B01G0012390, Dexi4A01G0010720, Dexi9A01G0020830, Dexi4A01G0010730, Dexi9B01G0041900, Dexi1A01G0008610, Dexi5B01G0017000, Dexi9B01G0020380,
Dexi4A01G0010680, Dexi9A01G0023370, Dexi4B01G0011010, DexiUA01G0018110, Dexi4B01G0011050

Subgroup 2 (3):
Dexi9A01G0012150, Dexi9B01G0016230, DexiUA01G0024290

MapMan bin: Lipid metabolism > fatty acid biosynthesis > endoplasmic reticulum-localized fatty acid elongase (FAE) system > fatty acid elongation complex > condensing enzyme activities
Identifier: 5.1.6.1.4
Parent bin: Lipid metabolism > fatty acid biosynthesis > endoplasmic reticulum-localized fatty acid elongase (FAE) system > fatty acid elongation complex
Child terms with annotated genes: Lipid metabolism > fatty acid biosynthesis > endoplasmic reticulum-localized fatty acid elongase (FAE) system > fatty acid elongation complex > condensing enzyme activities > 3-ketoacyl-CoA synthase (KCS) (30); Lipid metabolism > fatty acid biosynthesis > endoplasmic reticulum-localized fatty acid elongase (FAE) system > fatty acid elongation complex > condensing enzyme activities > condensing enzyme (ELO) (3)
